L-leucine degradation in Centropus unirufus

Class: Amino-acid degradation. Proteins placed by automatic annotation (unreviewed entries).

Sub-pathway: (S)-3-hydroxy-3-methylglutaryl-CoA from 3-isovaleryl-CoA
Step 2 of 3: methylcrotonoyl-CoA carboxylase (EC 6.4.1.4). Genes: Mccc2_0 (CENUNI_R03774, A0A7K4ZRD7), Mccc2_1 (CENUNI_R12828, A0A7K5A6G6)
  3-methylbut-2-enoyl-CoA + hydrogencarbonate + ATP = 3-methyl-(2E)-glutaconyl-CoA + ADP + phosphate + H(+) [RHEA:13589]
